Clusters of the STRING functional association network
Organism: Acidithiobacillus caldus SM-1

Biotin metabolic process, and Serine aminopeptidase, S33: bioA, bioB, bioD, bioC, ATC_RS13130, ATC_RS13135
Mixed, incl. Small ribosomal subunit, and K Homology domain, type 2: rpsL, rpsG, rpsJ, rplD, rpsS, rpsC, rpsQ, rpsZ, rpsH, rpsD, rpsB
Mixed, incl. Peptidoglycan biosynthesis, and Cell division site: alr, ATC_RS02215, ATC_RS02220, ATC_RS02225, murI, ATC_RS03260, ATC_RS03265, ATC_RS03270, ATC_RS03285, ATC_RS03290, ATC_RS03295, ATC_RS03395, mrdA, ATC_RS03475, ATC_RS04785, ATC_RS04975, Atc_1007, ATC_RS04995, ATC_RS05000, mltG, ATC_RS05065, ATC_RS05075, ATC_RS06620, pbpC, ATC_RS06710, ATC_RS06715, ATC_RS06720, ATC_RS06725, ATC_RS07145, ATC_RS11850, mreC, mreD, mrdB, ATC_RS11875, ATC_RS12210, mraZ, rsmH, ftsL, ATC_RS13270, murE, murF, mraY, murD, ftsW, murG, murC, murB, ddl, ftsQ, ftsA, ftsZ, ATC_RS13345, ATC_RS13350, ATC_RS13355, ATC_RS13360, ATC_RS13425, rlpA-2, ATC_RS13460
Mixed, incl. Peptidoglycan biosynthesis, and Cell division site: alr, ATC_RS02215, ATC_RS02220, ATC_RS02225, murI, ATC_RS03260, ATC_RS03265, ATC_RS03270, ATC_RS03285, ATC_RS03290, ATC_RS03295, ATC_RS03395, mrdA, ATC_RS04785, ATC_RS06620, pbpC, ATC_RS06710, ATC_RS06715, ATC_RS06720, ATC_RS06725, ATC_RS07145, ATC_RS11850, mreC, mreD, mrdB, ATC_RS11875, ATC_RS12210, mraZ, rsmH, ftsL, ATC_RS13270, murE, murF, mraY, murD, ftsW, murG, murC, murB, ddl, ftsQ, ftsA, ftsZ, ATC_RS13345, ATC_RS13350, ATC_RS13355, ATC_RS13360, ATC_RS13425, rlpA-2, ATC_RS13460
Mixed, incl. Peptidoglycan biosynthesis, and Cell division site: alr, ATC_RS02215, ATC_RS02220, ATC_RS02225, murI, ATC_RS03395, mrdA, ATC_RS04785, ATC_RS06620, pbpC, ATC_RS06710, ATC_RS06715, ATC_RS06720, ATC_RS06725, ATC_RS07145, ATC_RS11850, mreC, mreD, mrdB, ATC_RS11875, ATC_RS12210, mraZ, rsmH, ftsL, ATC_RS13270, murE, murF, mraY, murD, ftsW, murG, murC, murB, ddl, ftsQ, ftsA, ftsZ, ATC_RS13345, ATC_RS13350, ATC_RS13355, ATC_RS13360, ATC_RS13425, rlpA-2, ATC_RS13460
Peptidoglycan biosynthesis, and Cell division site: alr, ATC_RS02215, ATC_RS02220, ATC_RS02225, murI, ATC_RS03395, mrdA, ATC_RS04785, ATC_RS06620, pbpC, ATC_RS07145, ATC_RS11850, mreC, mreD, mrdB, ATC_RS11875, mraZ, rsmH, ftsL, ATC_RS13270, murE, murF, mraY, murD, ftsW, murG, murC, murB, ddl, ftsQ, ftsA, ftsZ, ATC_RS13345, ATC_RS13350, ATC_RS13355, ATC_RS13360, ATC_RS13425, rlpA-2, ATC_RS13460
Regulation of cell shape, and Cell division site: alr, murI, ATC_RS03395, mrdA, ATC_RS11850, mreC, mreD, mrdB, mraZ, rsmH, ftsL, ATC_RS13270, murE, murF, mraY, murD, ftsW, murG, murC, murB, ddl, ftsQ, ftsA, ftsZ, ATC_RS13345, ATC_RS13350, ATC_RS13355, ATC_RS13360, ATC_RS13425, rlpA-2
Cell shape, and Reproduction: ATC_RS03395, mrdA, ATC_RS11850, mreC, mreD, mrdB, mraZ, rsmH, ftsL, ATC_RS13270, murE, murF, mraY, murD, ftsW, murG, murC, murB, ddl, ftsQ, ftsA, ftsZ
Cell shape, and Cell division site: mraZ, rsmH, ftsL, ATC_RS13270, murE, murF, mraY, murD, ftsW, murG, murC, murB, ddl, ftsQ, ftsA, ftsZ
Cell shape: ATC_RS13270, murE, murF, mraY, murD, ftsW, murG, murC, murB, ddl, ftsQ
Vancomycin resistance, and Mur ligase, central: murE, murF, mraY, murD, murG
Mixed, incl. K Homology domain, type 2, and Small ribosomal subunit: rpsJ, rplD, rpsS, rpsC, rpsQ
Penicillin-binding protein 2, and Cell cycle protein: mrdA, ATC_RS11850, mreC, mrdB
Beta-lactamase enzyme family: ATC_RS02215, ATC_RS02220, ATC_RS04785, ATC_RS11875, ATC_RS13460
Mixed, incl. NlpC/P60 family, and Prokaryotic transglycosylase, active site: ATC_RS06710, ATC_RS06715, ATC_RS06720, ATC_RS06725, ATC_RS12210
Mixed, incl. Putative beta-barrel porin-2, OmpL-like. bbp2, and Amino acid permease: ATC_RS03260, ATC_RS03265, ATC_RS03270, ATC_RS03285, ATC_RS03290, ATC_RS03295
Mixed, incl. Regulation of DNA replication, and MoaB/Mog domain: ATC_RS04975, Atc_1007, ATC_RS04995, ATC_RS05000, mltG, ATC_RS05065, ATC_RS05075
Mostly uncharacterized, incl. Outer membrane protein, bacterial, and Lipoprotein transport: ATC_RS01520, alaC, ATC_RS01540, recJ, ATC_RS01560, lolD, ATC_RS02895, ubiB, ATC_RS02905, ATC_RS07045, folE2, ATC_RS11600, ATC_RS12365, ATC_RS12370, serS, ATC_RS12380, ATC_RS12385, lolA, ATC_RS12395, Atc_2480, bamD-2, tolB, ATC_RS13505, ATC_RS13820, ATC_RS13945, ATC_RS13950, nudB, ATC_RS13975, ruvC, ruvA, ruvB, ybgC, tolQ, tolR, tolA, cpoB, pal
Mixed, incl. Outer membrane protein, bacterial, and Lipoprotein transport: ATC_RS01560, lolD, ATC_RS02895, ubiB, ATC_RS02905, ATC_RS07045, folE2, ATC_RS11600, lolA, bamD-2, tolB, ATC_RS13505, ATC_RS13820, ATC_RS13945, ATC_RS13950, nudB, ATC_RS13975, ruvC, ruvA, ruvB, ybgC, tolQ, tolR, tolA, cpoB, pal
Mixed, incl. Lipoprotein transport, and Outer membrane protein, bacterial: ATC_RS01560, lolD, ATC_RS07045, ATC_RS11600, lolA, bamD-2, tolB, ATC_RS13505, ATC_RS13820, cpoB, pal
TPR repeat, and TolB, N-terminal: ATC_RS07045, bamD-2, tolB, cpoB, pal
Mixed, incl. Four-way junction helicase activity, and Pteridine-containing compound biosynthetic process: folE2, ATC_RS13945, ATC_RS13950, nudB, ATC_RS13975, ruvC, ruvA, ruvB, ybgC, tolQ, tolR, tolA, tolB
Mixed, incl. TolB, N-terminal, and HotDog domain superfamily: ybgC, tolQ, tolR, tolA, tolB
Mixed, incl. RuvB-like P-loop domain, and Long-chain fatty acid transporter activity: ATC_RS12365, ATC_RS12370, serS, ATC_RS12380, ATC_RS12385
Mixed, incl. Short-chain dehydrogenase/reductase SDR, and Peptidase S1C: ATC_RS00765, apaG, ATC_RS02280, ATC_RS02385, bcsZ, bcsS, ATC_RS02420, ATC_RS02425, ATC_RS02430, ATC_RS02435, bcsA, ATC_RS02450, ATC_RS02455, ATC_RS02835, ATC_RS03640, ATC_RS07580, ATC_RS07895, alaS, ATC_RS09545, ATC_RS11025, ATC_RS11520, ATC_RS12585, ATC_RS13060, ATC_RS13070, ATC_RS13075, ATC_RS13080, ATC_RS13245, ATC_RS13455, ATC_RS14430
Mixed, incl. Peptidase S1C, and Crp-type HTH domain: ATC_RS00765, apaG, ATC_RS02280, ATC_RS02385, ATC_RS02835, ATC_RS03640, ATC_RS07580, ATC_RS07895, alaS, ATC_RS09545, ATC_RS11025, ATC_RS11520, ATC_RS12585, ATC_RS13245, ATC_RS13455, ATC_RS14430
Short-chain dehydrogenase/reductase SDR, and Crp-type HTH domain: ATC_RS00765, ATC_RS02385, ATC_RS07895, ATC_RS09545, ATC_RS12585, ATC_RS14430
Mixed, incl. Peptidase S1C, and DHHA1 domain: apaG, ATC_RS02280, ATC_RS02835, ATC_RS03640, alaS, ATC_RS11025, ATC_RS11520, ATC_RS13455
Mixed, incl. c-di-GMP, and Transposase, zinc-ribbon: bcsZ, bcsS, ATC_RS02420, ATC_RS02425, ATC_RS02430, ATC_RS02435, bcsA
Mixed, incl. O-Antigen nucleotide sugar biosynthesis, and Polysaccharide biosynthetic process: glmU, glmS, ATC_RS00240, ATC_RS01010, gmd, ATC_RS01020, ATC_RS01025, ATC_RS01030, ATC_RS01035, ATC_RS01040, ATC_RS01045, ATC_RS16845, ATC_RS01075, ATC_RS01080, ATC_RS01085, ATC_RS01090, Atc_0223, ATC_RS01100, wbaP, rfbB, rfbD, ATC_RS01910, ATC_RS01915, rfbC, rfbA, galU, ATC_RS01935, ATC_RS01945, ATC_RS03315, ATC_RS15950, ATC_RS03830, Atc_0775, Atc_0776, ATC_RS03865, Atc_0778, tnpA, tnpB, ATC_RS03885, asnB, ATC_RS03895, ATC_RS03905, Atc_1143, ATC_RS05700, ATC_RS05705, ATC_RS16005, ATC_RS07375, ATC_RS11475, glmM
Mixed, incl. O-Antigen nucleotide sugar biosynthesis, and Polysaccharide biosynthetic process: glmU, glmS, ATC_RS00240, ATC_RS01010, gmd, ATC_RS01020, ATC_RS01025, ATC_RS01030, ATC_RS01035, ATC_RS01040, ATC_RS01045, ATC_RS16845, ATC_RS01075, ATC_RS01080, ATC_RS01085, ATC_RS01090, Atc_0223, ATC_RS01100, wbaP, rfbB, rfbD, ATC_RS01910, ATC_RS01915, rfbC, rfbA, galU, ATC_RS01935, ATC_RS01945, ATC_RS03315, ATC_RS15950, ATC_RS03830, Atc_0775, Atc_0776, ATC_RS03865, Atc_0778, ATC_RS03885, Atc_1143, ATC_RS05700, ATC_RS05705, ATC_RS16005, ATC_RS07375, ATC_RS11475, glmM
Mixed, incl. O-Antigen nucleotide sugar biosynthesis, and Polysaccharide biosynthetic process: glmU, glmS, ATC_RS00240, ATC_RS01010, gmd, ATC_RS01020, ATC_RS01025, ATC_RS01030, ATC_RS01035, ATC_RS01040, ATC_RS01045, ATC_RS16845, ATC_RS01075, ATC_RS01080, ATC_RS01100, wbaP, rfbB, rfbD, ATC_RS01910, ATC_RS01915, rfbC, rfbA, galU, ATC_RS01935, ATC_RS01945, ATC_RS03315, ATC_RS15950, ATC_RS03830, Atc_0775, Atc_0776, ATC_RS03865, Atc_0778, ATC_RS03885, ATC_RS16005, ATC_RS07375, ATC_RS11475, glmM
Mixed, incl. O-Antigen nucleotide sugar biosynthesis, and Glycosyl transferase, family 1: ATC_RS00240, ATC_RS01010, gmd, ATC_RS01020, ATC_RS01025, ATC_RS01030, ATC_RS01035, ATC_RS01040, ATC_RS01045, ATC_RS16845, ATC_RS01075, ATC_RS01080, ATC_RS01100, wbaP, rfbB, rfbD, ATC_RS01910, ATC_RS01915, rfbC, rfbA, galU, ATC_RS01935, ATC_RS01945, ATC_RS03315, ATC_RS15950, ATC_RS03830, ATC_RS03885, ATC_RS16005, ATC_RS07375, ATC_RS11475
Mixed, incl. Glycosyl transferase, family 1, and ABC-2 type transporter: ATC_RS01010, gmd, ATC_RS01020, ATC_RS01025, ATC_RS01030, ATC_RS01035, ATC_RS01040, ATC_RS01045, ATC_RS16845, ATC_RS01075, ATC_RS01080, ATC_RS01100, wbaP, ATC_RS15950, ATC_RS03830, ATC_RS03885, ATC_RS16005, ATC_RS07375
Mixed, incl. ABC-2 type transporter, and Glycosyltransferase like family 2: ATC_RS01075, ATC_RS01080, ATC_RS03830, ATC_RS03885, ATC_RS16005, ATC_RS07375
GDP-mannose metabolic process, and Glycosyl transferase, family 1: ATC_RS01010, gmd, ATC_RS01020, ATC_RS01025, ATC_RS01030
Large ribosomal subunit, and rRNA-binding: rplC, rplW, rplB, rplV, rplP, rpmC, rplN, rplX, rplE, rplR, rpmD, rplO, secY
O-Antigen nucleotide sugar biosynthesis, and Developmental process: ATC_RS00240, rfbB, rfbD, ATC_RS01910, ATC_RS01915, rfbC, rfbA, galU, ATC_RS01935, ATC_RS01945, ATC_RS03315, ATC_RS11475
Polyketide sugar unit biosynthesis, and Acyltransferase activity: rfbB, rfbD, ATC_RS01910, ATC_RS01915, rfbC, rfbA
Large ribosomal subunit, and Methylation: rplC, rplB, rplV, rplP, rplN, rplE
